Exchange and demand reactions in Candidatus Bacteroides intestinigallinarum
Subsystem of 2838470.7 (emmamglass/ProbioticsAndWomensHealth), a genome-scale metabolic model of Candidatus Bacteroides intestinigallinarum. It holds 48 reactions.

Boundary reactions, extracellular, both ways: Mn2+; Inosine; Riboflavin; Fe2+; L-Tryptophan; Cl-; Thiamin; Phosphate; Folate; L-Histidine; L-Valine; Nicotinamide; Nitrite; Deoxyuridine; L-Phenylalanine; Pyridoxol; L-Glutamate; Trithionate; Co2+; PAN; Nitrate; L-Proline; Thyminose; L-Methionine; Na+; Ca2+; Mg; L-Leucine; K+; BIOT; L-Tyrosine; H2O; D-mannose-6-phosphate; H+; Menaquinol 8; L-Alanine; L-Arginine; L-Asparagine; L-Aspartate; L-Cysteine; L-Glutamine; Glycine; L-Isoleucine; L-Lysine; L-Serine; L-Threonine; D-Glucose.
Boundary reactions, cytosol, leaves the system: Biomass.